A KEGG organism pathway
Organism: Pradoshia sp. D12 (Prokaryotes > Bacteria > Bacilli > Pradoshia)
Derived from the reference map by orthology, which does not show that the pathway is active here.

Reactions
* Carbamoyl phosphate => Carbamate. ATP + Carbamate <=> ADP + Carbamoyl phosphate (R01395, EC 2.7.2.2). Catalysed by carbamate kinase: arcC (F7984_16565).
* Ammonia => L-Glutamine. ATP + L-Glutamate + Ammonia <=> ADP + Orthophosphate + L-Glutamine (R00253, EC 6.3.1.2). Catalysed by glutamine synthetase: glnA (F7984_08315).
* L-Glutamate <=> Ammonia. L-Glutamate + NAD+ + H2O <=> 2-Oxoglutarate + Ammonia + NADH + H+ (R00243, EC 1.4.1.2). Catalysed by glutamate dehydrogenase: F7984_11610.
* L-Glutamate <=> Ammonia. L-Glutamate + NADP+ + H2O <=> 2-Oxoglutarate + Ammonia + NADPH + H+ (R00248, EC 1.4.1.13, 1.4.1.4). Catalysed by glutamate dehydrogenase (NADP+): F7984_18705; glutamate synthase (NADPH) large chain: F7984_03090.
* L-Glutamine => L-Glutamate. 2 L-Glutamate + NADP+ <=> L-Glutamine + 2-Oxoglutarate + NADPH + H+ (R00114, EC 1.4.1.13). Catalysed by glutamate synthase (NADPH) large chain: F7984_03090.
* CO2 => HCO3-. HCO3- + H+ <=> CO2 + H2O (R10092, EC 4.2.1.1). Catalysed by carbonic anhydrase: F7984_02300.
* 2-Nitropropane => Nitrite. Ethylnitronate + Oxygen + Reduced FMN <=> Acetaldehyde + Nitrite + FMN + H2O (R00025, EC 1.13.12.16). Catalysed by nitronate monooxygenase: F7984_08415, F7984_09680.

This pathway is Nitrogen metabolism - Pradoshia sp. D12.
KEGG pathway prd00910
Class: Metabolism > Energy metabolism
